Organism: Petunia axillaris
Source: MapMan bin assignment (PLAZA 5.0)

Genes assigned to this bin (1):
- Peaxi162Scf00281g00711

MapMan bin: Protein homeostasis > ubiquitin-proteasome system > ubiquitin-fold protein conjugation > Cullin-based ubiquitylation complexes > CUL4-DDB1 E3 ubiquitin ligase complexes > substrate adaptor activities > substrate adaptor (ASG2)
Identifier: 19.2.2.8.3.4.3
Parent bin: Protein homeostasis > ubiquitin-proteasome system > ubiquitin-fold protein conjugation > Cullin-based ubiquitylation complexes > CUL4-DDB1 E3 ubiquitin ligase complexes > substrate adaptor activities
